IMP biosynthesis via de novo pathway in Listeria monocytogenes

Class: Purine metabolism. Proteins placed by automatic annotation (unreviewed entries).

Sub-pathway: 5-amino-1-(5-phospho-D-ribosyl)imidazole from N(2)-formyl-N(1)-(5-phospho-D-ribosyl)glycinamide
Step 2 of 2: phosphoribosylformylglycinamidine cyclo-ligase (EC 6.3.3.1). Genes: purM (B6RZB5)
  2-formamido-N(1)-(5-O-phospho-beta-D-ribosyl)acetamidine + ATP = 5-amino-1-(5-phospho-beta-D-ribosyl)imidazole + ADP + phosphate + H(+) [RHEA:23032]

Not placed at a step:
Other members. Genes: purH (Q59493)
